# Selenocompound metabolism - Zobellella sp. DQSA1
KEGG pathway zob00450
Organism: Zobellella sp. DQSA1 (Prokaryotes > Bacteria > other Gammaproteobacteria > Zobellella)
Derived from the reference map by orthology, which does not show that the pathway is active here.
Only part of this genome's gene assignments is listed here.
Class: Metabolism > Metabolism of other amino acids

## Reactions
Hydrogen selenide => Selenophosphoric acid. ATP + Hydrogen selenide + H2O <=> AMP + Selenophosphoric acid + Orthophosphate (R03595, EC 2.7.9.3). Catalysed by selenide, water dikinase: selD (ACEVBK_09430).
Selenate => Adenylyl selenate. ATP + Selenate <=> Diphosphate + Adenylyl selenate (R04929, EC 2.7.7.4). Catalysed by bifunctional enzyme CysN/CysC: cysN (ACEVBK_08485); sulfate adenylyltransferase subunit 2: cysD (ACEVBK_08490).
L-Selenocystathionine => Selenohomocysteine. L-Selenocystathionine + H2O <=> Selenohomocysteine + Ammonia + Pyruvate (R04941, EC 4.4.1.13). Catalysed by cysteine-S-conjugate beta-lyase: ACEVBK_07935.
Selenohomocysteine => L-Selenomethionine. Selenohomocysteine + 5-Methyltetrahydropteroyltri-L-glutamate <=> L-Selenomethionine + Tetrahydropteroyltri-L-glutamate (R09365, EC 2.1.1.13). Catalysed by 5-methyltetrahydrofolate--homocysteine methyltransferase: metH (ACEVBK_02760).
L-Selenomethionine => Selenomethionyl-tRNA(Met). ATP + L-Selenomethionine + tRNA(Met) <=> AMP + Diphosphate + Selenomethionyl-tRNA(Met) (R04773, EC 6.1.1.10). Catalysed by methionyl-tRNA synthetase: metG (ACEVBK_09465).
Selenite => Hydrogen selenide. Hydrogen selenide + 3 NADP+ + 3 H2O <=> Selenite + 3 NADPH + 5 H+ (R03596, EC 1.8.1.9). Catalysed by thioredoxin reductase (NADPH): trxB (ACEVBK_06170).
Methylselenic acid => Methaneselenol. 2 NADPH + 2 H+ + Methylselenic acid <=> 2 NADP+ + 2 H2O + Methaneselenol (R09372, EC 1.8.1.9). Catalysed by thioredoxin reductase (NADPH): trxB.
